biotin-carboxyl carrier protein assembly

Organism: Brassica oleracea var. capitata
Source: Boleracea_capitataCyc enzyme list, placed on PMN pathways by enzyme name (computationally predicted pathway/genome database)

Reactions in order:
1. a [biotin carboxyl-carrier protein]-L-lysine + biotin + ATP => diphosphate + AMP + a [biotin carboxyl-carrier protein]-N6-biotinyl-L-lysine + H+ (EC 6.3.4.15; BIOTINLIG-RXN)
   no enzyme is linked to this step in the database
2. 2 [biotin carboxyl-carrier protein]-N6-biotinyl-L-lysine => a [biotin carboxyl-carrier-protein dimer]-N6-biotinyl-L-lysine (RXN-7101; spontaneous)
3. a [biotin carboxyl-carrier-protein dimer]-N6-biotinyl-L-lysine + hydrogen carbonate + ATP => phosphate + a [carboxyl-carrier protein dimer]-N6-carboxybiotinyl-L-lysine + ADP + H+ (EC 6.3.4.14; BIOTIN-CARBOXYL-RXN)
   enzyme: biotin carboxylase, encoded by Bol031242, Bol036757, Bol022386, Bol045157
   follows step 4
4. acetyl-CoA + a [carboxyl-carrier protein dimer]-N6-carboxybiotinyl-L-lysine => malonyl-CoA + a [biotin carboxyl-carrier-protein dimer]-N6-biotinyl-L-lysine (EC 2.1.3.15; RXN0-5055)
   no enzyme is linked to this step in the database

Genes (4): Bol031242, Bol036757, Bol022386, Bol045157

Identifier: PWY0-1264
Synonyms: BCCP assembly; [biotin-carboxyl carrier protein]
Pathway class: Generation of Precursor Metabolites and Energy
Linked pathways: acetyl-CoA -> pyruvate decarboxylation to acetyl CoA; malonyl-CoA -> fatty acid biosynthesis initiation I
Evidence in the reference record: experimental

Summary (from the reference record of this pathway):
General Background Biotin-dependent carboxylases constitute a group of enzymes with many common features in structure and mechanism. These enzymes have been identified in prokaryotic and eukaryotic organisms. Some members of this family include acetyl-CoA carboxylase, propionyl-CoA carboxylase, pyruvate decarboxylase and the Propionibacterium freudenreichii transcarboxylase [PMID 8366018]. These enzymes are involved in various metabolic reactions such as lipogenesis, gluconeogenesis, and amino acid metabolism. Another group of bioin-dependent enzymes are the decarboxylases mediating sodium transport [PMID 2896195] (for an example, see biotin-dependent malonate decarboxylase from Malonomonas rubra). The different biotin-dependent enzymes have different architectures in different organisms. For example, eukaryotic acetyl-CoA carboxylases contain three functional modules in one large polypeptide (biotin carboxylase/biotin-carboxyl-carrier protein/carboxyltransferase), eukaryotic propionyl-CoA-carboxylases and bifunctional acetyl/propionyl-CoA carboxylases of Mycobacteria are composed of a coupled biotin carboxylase/biotin-carboxyl-carrier protein polypeptide and separate carboxyltransferase proteins, while all the subunits of Escherichia coli acetyl-CoA carboxylase exist as single proteins [PMID 8102604, 7909542, 8772169]. About This Pathway The enzyme acetyl-CoA carboxylase is one of the key enzymes in the biosynthesis of fatty acids (see superpathway of fatty acid biosynthesis initiation (E. coli)). The Escherichia coli K-12 enzyme complex is composed of two catalytic units and one carrier protein, encoded by four different genes. The catalytic units are biotin carboxylase (BC), a homodimer encoded by the accC gene, and acetyl-CoA carboxylase (ACCT), an α2β2 tetramer, encoded by the accA and accD genes. The carrier protein is the biotin carboxyl carrier protein (BCCP), a homodimer encoded by the accB gene. The BCCP monomer is biotinylated by the enzyme biotin-[acetyl-CoA-carboxylase] ligase. Following dimerization of the biotinylated monomers, biotin carboxylase (BC) catalyzes the addition of CO2 to the carrier protein dimer, forming a carboxylated-biotinylated [BCCP dimer] (carboxy-BCCP). a carboxylated-biotinylated [BCCP dimer] in turn is the substrate for ACCT, which transfers the carboxy group to acetyl-CoA, resulting in the formation of malonyl-CoA and the regeneration of biotin carboxyl carrier protein (dimer). Both biotinylation and carboxylation of the carrier protein require ATP, while the last step, transfer of the carboxy group to acetyl-CoA, does not [PMID 15749055]. The pathway has been summarized by the EC reaction 6.4.1.2, as follows: ATP + acetyl-CoA + hydrogencarbonate → malonyl-CoA + ADP + phosphate + H+
